# Achn331661 targets (part 2 of 3)

Organism: Actinidia chinensis
Source: PlantRegMap
Method: promoter scan with the factor's binding motif, no further support

Genes with the motif in their promoter, continued:
Achn131951, Achn132051, Achn132081, Achn132121, Achn132151, Achn132331, Achn132351, Achn132401, Achn132431, Achn132651, Achn132661, Achn132731, Achn132811, Achn132821, Achn132951, Achn133061, Achn133081, Achn133101, Achn133131, Achn133351, Achn133361, Achn133401, Achn133541, Achn133551, Achn133581,
Achn133601, Achn133611, Achn133661, Achn133741, Achn133781, Achn133821, Achn133841, Achn133851, Achn133861, Achn133871, Achn133881, Achn133891, Achn133901, Achn133921, Achn133961, Achn134001, Achn134241, Achn134351, Achn134481, Achn134501, Achn134511, Achn134721, Achn134831, Achn134871, Achn134931,
Achn135021, Achn135131, Achn135181, Achn135201, Achn135241, Achn135311, Achn135331, Achn135361, Achn135491, Achn135501, Achn135551, Achn135561, Achn135631, Achn135761, Achn135781, Achn135971, Achn136001, Achn136091, Achn136101, Achn136311, Achn136451, Achn136491, Achn136551, Achn136601, Achn136651,
Achn136861, Achn136871, Achn137111, Achn137241, Achn137251, Achn137391, Achn137421, Achn137581, Achn137651, Achn138201, Achn138421, Achn138441, Achn138451, Achn138471, Achn138491, Achn138531, Achn138601, Achn138691, Achn138711, Achn138731, Achn138751, Achn138861, Achn138891, Achn138911, Achn138921,
Achn139041, Achn139051, Achn139091, Achn139191, Achn139221, Achn139351, Achn139371, Achn139391, Achn139481, Achn139501, Achn139531, Achn139551, Achn139681, Achn139751, Achn139831, Achn140001, Achn140021, Achn140191, Achn140201, Achn140221, Achn140411, Achn140521, Achn140531, Achn140541, Achn140551,
Achn140601, Achn140661, Achn140671, Achn140951, Achn140981, Achn141001, Achn141091, Achn141101, Achn141181, Achn141231, Achn141251, Achn141261, Achn141281, Achn141301, Achn141321, Achn141341, Achn141361, Achn141371, Achn141391, Achn141421, Achn141541, Achn141621, Achn141741, Achn141811, Achn141881,
Achn141901, Achn141921, Achn142001, Achn142051, Achn142081, Achn142121, Achn142141, Achn142201, Achn142261, Achn142391, Achn142401, Achn142451, Achn142491, Achn142501, Achn143031, Achn143111, Achn143291, Achn143461, Achn143531, Achn143591, Achn143621, Achn143651, Achn143741, Achn143821, Achn143911,
Achn144001, Achn144021, Achn144031, Achn144261, Achn144371, Achn144421, Achn144571, Achn144601, Achn144611, Achn144651, Achn144691, Achn144741, Achn144821, Achn144901, Achn144971, Achn145031, Achn145171, Achn145231, Achn145291, Achn145411, Achn145451, Achn145671, Achn145771, Achn145861, Achn145951,
Achn146001, Achn146041, Achn146081, Achn146191, Achn146271, Achn146281, Achn146301, Achn146401, Achn146431, Achn146451, Achn146491, Achn146541, Achn146571, Achn146641, Achn146671, Achn146941, Achn146981, Achn147031, Achn147101, Achn147151, Achn147271, Achn147311, Achn147331, Achn147381, Achn147401,
Achn147411, Achn147561, Achn147711, Achn147791, Achn147841, Achn147891, Achn147951, Achn148111, Achn148121, Achn148191, Achn148351, Achn148361, Achn148381, Achn148471, Achn148561, Achn148571, Achn148731, Achn148771, Achn148861, Achn148881, Achn148901, Achn148951, Achn149031, Achn149081, Achn149131,
Achn149481, Achn149491, Achn149501, Achn149641, Achn149701, Achn149711, Achn149781, Achn149821, Achn149861, Achn149941, Achn149991, Achn150021, Achn150071, Achn150311, Achn150421, Achn150531, Achn150541, Achn150691, Achn150721, Achn150741, Achn150781, Achn150971, Achn151261, Achn151441, Achn151451,
Achn151491, Achn151581, Achn151601, Achn151701, Achn151711, Achn151721, Achn151791, Achn151811, Achn151961, Achn152131, Achn152201, Achn152221, Achn152311, Achn152351, Achn152361, Achn152411, Achn152461, Achn152481, Achn152491, Achn152511, Achn152541, Achn152551, Achn152631, Achn152701, Achn152721,
Achn152891, Achn152901, Achn153011, Achn153041, Achn153051, Achn153281, Achn153571, Achn153581, Achn153721, Achn153881, Achn153951, Achn153981, Achn154001, Achn154041, Achn154051, Achn154131, Achn154181, Achn154191, Achn154201, Achn154221, Achn154251, Achn154261, Achn154321, Achn154461, Achn154521,
Achn154571, Achn154641, Achn154911, Achn155001, Achn155031, Achn155431, Achn155511, Achn155661, Achn155671, Achn155721, Achn155861, Achn155871, Achn155931, Achn156041, Achn156061, Achn156121, Achn156231, Achn156241, Achn156411, Achn156441, Achn156611, Achn156801, Achn156811, Achn156841, Achn156851,
Achn156901, Achn157061, Achn157101, Achn157161, Achn157171, Achn157181, Achn157191, Achn157321, Achn157361, Achn157401, Achn157411, Achn157431, Achn157481, Achn157521, Achn157531, Achn157541, Achn157551, Achn157621, Achn157631, Achn157691, Achn157861, Achn158001, Achn158011, Achn158131, Achn158271,
Achn158321, Achn158351, Achn158371, Achn158431, Achn158441, Achn158731, Achn158821, Achn158831, Achn158891, Achn158931, Achn159011, Achn159021, Achn159061, Achn159071, Achn159131, Achn159181, Achn159221, Achn159281, Achn159321, Achn159361, Achn159371, Achn159421, Achn159441, Achn159481, Achn159501,
Achn159581, Achn159601, Achn159621, Achn159631, Achn159651, Achn159911, Achn159951, Achn159961, Achn160071, Achn160301, Achn160341, Achn160381, Achn160521, Achn160531, Achn160741, Achn160751, Achn160811, Achn161011, Achn161021, Achn161031, Achn161071, Achn161221, Achn161331, Achn161341, Achn161361,
Achn161431, Achn161491, Achn161681, Achn161761, Achn161781, Achn161921, Achn161961, Achn161971, Achn161981, Achn161991, Achn162011, Achn162021, Achn162121, Achn162441, Achn162481, Achn162671, Achn162701, Achn162781, Achn162821, Achn162931, Achn163061, Achn163081, Achn163271, Achn163361, Achn163481,
Achn163531, Achn163571, Achn163681, Achn163701, Achn163771, Achn163841, Achn163901, Achn163931, Achn163961, Achn164051, Achn164181, Achn164201, Achn164221, Achn164271, Achn164291, Achn164321, Achn164381, Achn164391, Achn164511, Achn164531, Achn164561, Achn164701, Achn164721, Achn164751, Achn164831,
Achn165101, Achn165231, Achn165311, Achn165421, Achn165531, Achn165661, Achn165751, Achn165791, Achn165921, Achn166071, Achn166091, Achn166171, Achn166401, Achn166411, Achn166461, Achn166471, Achn166531, Achn166611, Achn166661, Achn166671, Achn166701, Achn166711, Achn166931, Achn167011, Achn167141,
Achn167161, Achn167261, Achn167341, Achn167541, Achn167691, Achn167811, Achn167891, Achn167911, Achn167931, Achn167951, Achn168141, Achn168181, Achn168281, Achn168411, Achn168581, Achn168681, Achn168761, Achn168821, Achn168881, Achn169041, Achn169081, Achn169121, Achn169201, Achn169301, Achn169481,
Achn169711, Achn169721, Achn169821, Achn169841, Achn169991, Achn170291, Achn170351, Achn170441, Achn170601, Achn170771, Achn170901, Achn170911, Achn171081, Achn171171, Achn171301, Achn171341, Achn171431, Achn171481, Achn171491, Achn171611, Achn171631, Achn171671, Achn171741, Achn171831, Achn171881,
Achn171921, Achn171971, Achn172001, Achn172071, Achn172201, Achn172231, Achn172241, Achn172371, Achn172481, Achn172491, Achn172541, Achn172571, Achn172591, Achn172621, Achn172721, Achn172761, Achn172801, Achn172841, Achn172871, Achn172881, Achn172991, Achn173001, Achn173081, Achn173091, Achn173191,
Achn173321, Achn173331, Achn173411, Achn173421, Achn173481, Achn173521, Achn173531, Achn173651, Achn173701, Achn173911, Achn173961, Achn174031, Achn174161, Achn174231, Achn174271, Achn174281, Achn174291, Achn174301, Achn174351, Achn174511, Achn174531, Achn174561, Achn174571, Achn174591, Achn174701,
Achn174811, Achn174851, Achn175131, Achn175171, Achn175191, Achn175341, Achn175361, Achn175381, Achn175461, Achn175471, Achn175481, Achn175501, Achn175581, Achn175591, Achn175601, Achn175661, Achn175701, Achn175721, Achn175741, Achn175751, Achn175791, Achn175861, Achn176031, Achn176121, Achn176181,
Achn176251, Achn176261, Achn176281, Achn176341, Achn176361, Achn176561, Achn176601, Achn176751, Achn176851, Achn176891, Achn176931, Achn176991, Achn177151, Achn177181, Achn177321, Achn177351, Achn177401, Achn177611, Achn177771, Achn177781, Achn177841, Achn177931, Achn178041, Achn178121, Achn178151,
Achn178251, Achn178311, Achn178411, Achn178441, Achn178591, Achn178651, Achn178781, Achn178801, Achn178831, Achn178861, Achn179021, Achn179091, Achn179331, Achn179341, Achn179351, Achn179401, Achn179431, Achn179441, Achn179621, Achn179701, Achn179801, Achn179871, Achn179941, Achn180001, Achn180021,
Achn180121, Achn180141, Achn180221, Achn180311, Achn180321, Achn180351, Achn180441, Achn180541, Achn180751, Achn180781, Achn180891, Achn181061, Achn181111, Achn181131, Achn181181, Achn181241, Achn181351, Achn181361, Achn181581, Achn181641, Achn181661, Achn181671, Achn181691, Achn181801, Achn182111,
Achn182151, Achn182241, Achn182261, Achn182411, Achn182581, Achn182621, Achn182641, Achn182751, Achn182811, Achn182951, Achn183071, Achn183211, Achn183231, Achn183241, Achn183271, Achn183281, Achn183341, Achn183421, Achn183431, Achn183551, Achn183561, Achn183611, Achn183651, Achn183721, Achn183801,
Achn183841, Achn183921, Achn183931, Achn183991, Achn184061, Achn184151, Achn184381, Achn184421, Achn184481, Achn184531, Achn184601, Achn184691, Achn184721, Achn184891, Achn185081, Achn185121, Achn185221, Achn185541, Achn185581, Achn185591, Achn185741, Achn185761, Achn185831, Achn185951, Achn185971,
Achn185991, Achn186001, Achn186061, Achn186121, Achn186151, Achn186161, Achn186231, Achn186311, Achn186391, Achn186411, Achn186421, Achn186541, Achn186601, Achn186651, Achn186661, Achn186741, Achn186781, Achn186841, Achn186851, Achn187071, Achn187091, Achn187131, Achn187141, Achn187311, Achn187491,
Achn187541, Achn187561, Achn187571, Achn187621, Achn187631, Achn187681, Achn187751, Achn187801, Achn187981, Achn187991, Achn188021, Achn188081, Achn188171, Achn188181, Achn188191, Achn188231, Achn188281, Achn188421, Achn188441, Achn188561, Achn188581, Achn188731, Achn188761, Achn188831, Achn188891,
Achn188971, Achn189171, Achn189231, Achn189241, Achn189291, Achn189301, Achn189321, Achn189381, Achn189441, Achn189511, Achn189711, Achn189781, Achn189821, Achn189901, Achn189951, Achn189961, Achn190071, Achn190111, Achn190131, Achn190501, Achn190521, Achn190731, Achn190801, Achn190811, Achn190841,
Achn190871, Achn190931, Achn190971, Achn190991, Achn191041, Achn191081, Achn191121, Achn191131, Achn191161, Achn191211, Achn191431, Achn191441, Achn191461, Achn191601, Achn191641, Achn191741, Achn191761, Achn191801, Achn191841, Achn191881, Achn191911, Achn192021, Achn192361, Achn192741, Achn193031,
Achn193051, Achn193081, Achn193241, Achn193301, Achn193341, Achn193411, Achn193501, Achn193691, Achn193821, Achn193841, Achn193941, Achn194031, Achn194141, Achn194191, Achn194211, Achn194411, Achn194521, Achn194681, Achn194711, Achn194811, Achn194821, Achn194951, Achn195011, Achn195161, Achn195181,
Achn195301, Achn195361, Achn195381, Achn195391, Achn195521, Achn195571, Achn195601, Achn195631, Achn195861, Achn195871, Achn195881, Achn196041, Achn196091, Achn196181, Achn196211, Achn196241, Achn196251, Achn196421, Achn196451, Achn196481, Achn196491, Achn196501, Achn196551, Achn196601, Achn196681,
Achn196731, Achn196821, Achn196911, Achn196931, Achn196971, Achn197011, Achn197021, Achn197101, Achn197131, Achn197221, Achn197231, Achn197381, Achn197451, Achn197481, Achn197501, Achn197611, Achn197621, Achn197681, Achn197751, Achn197891, Achn198101, Achn198121, Achn198191, Achn198421, Achn198451,
Achn198621, Achn198741, Achn198761, Achn198771, Achn198791, Achn198841, Achn198891, Achn198951, Achn198991, Achn199051, Achn199121, Achn199251, Achn199411, Achn199421, Achn199431, Achn199451, Achn199581, Achn199621, Achn199701, Achn199801, Achn199891, Achn200071, Achn200131, Achn200151, Achn200241,
Achn200251, Achn200271, Achn200311, Achn200451, Achn200591, Achn200711, Achn200741, Achn200841, Achn200901, Achn200951, Achn201061, Achn201071, Achn201121, Achn201151, Achn201211, Achn201231, Achn201251, Achn201271, Achn201301, Achn201331, Achn201341, Achn201461, Achn201531, Achn201551, Achn201751,
Achn201771, Achn201901, Achn201991, Achn202011, Achn202021, Achn202141, Achn202161, Achn202251, Achn202531, Achn202571, Achn202621, Achn202671, Achn202691, Achn202941, Achn203041, Achn203071, Achn203211, Achn203221, Achn203301, Achn203311, Achn203321, Achn203421, Achn203471, Achn203561, Achn203581,
Achn203851, Achn204051, Achn204141, Achn204171, Achn204261, Achn204341, Achn204471, Achn204511, Achn204641, Achn204681, Achn204691, Achn204731, Achn204761, Achn204891, Achn204901, Achn204911, Achn204941, Achn205091, Achn205181, Achn205191, Achn205341, Achn205431, Achn205461, Achn205631, Achn205641,
Achn205661, Achn205671, Achn205681, Achn205771, Achn205801, Achn205811, Achn205831, Achn205921, Achn206051, Achn206121, Achn206131, Achn206161, Achn206301, Achn206441, Achn206511, Achn206541, Achn206571, Achn206621, Achn206931, Achn206981, Achn207031, Achn207111, Achn207151, Achn207171, Achn207241,
Achn207261, Achn207291, Achn207461, Achn207591, Achn207681, Achn207711, Achn207751, Achn207771, Achn207861, Achn207911, Achn207951, Achn208011, Achn208041, Achn208101, Achn208231, Achn208241, Achn208281, Achn208311, Achn208371, Achn208391, Achn208411, Achn208441, Achn208461, Achn208531, Achn208561,
Achn208651, Achn208661, Achn208791, Achn208801, Achn208821, Achn208831, Achn208891, Achn209161, Achn209191, Achn209211, Achn209321, Achn209341, Achn209361, Achn209371, Achn209391, Achn209451, Achn209541, Achn209581, Achn209781, Achn209821, Achn209871, Achn209881, Achn209911, Achn209941, Achn210091,
Achn210231, Achn210331, Achn210411, Achn210431, Achn210541, Achn210561, Achn210671, Achn210721, Achn210741, Achn210781, Achn210891, Achn210901, Achn211031, Achn211091, Achn211131, Achn211161, Achn211181, Achn211201, Achn211571, Achn211611, Achn211701, Achn211731, Achn211791, Achn211841, Achn211901,
Achn211911, Achn211991, Achn212051, Achn212081, Achn212171, Achn212201, Achn212231, Achn212321, Achn212431, Achn212601, Achn212721, Achn212811, Achn212951, Achn212991, Achn213011, Achn213021, Achn213031, Achn213151, Achn213161, Achn213181, Achn213251, Achn213311, Achn213351, Achn213371, Achn213571,
Achn213651, Achn213731, Achn213741, Achn213751, Achn213831, Achn213891, Achn213951, Achn214001, Achn214021, Achn214101, Achn214181, Achn214381, Achn214421, Achn214601, Achn214611, Achn214801, Achn214821, Achn214881, Achn214891, Achn214941, Achn215101, Achn215161, Achn215231, Achn215361, Achn215591,
Achn215621, Achn215691, Achn215701, Achn215721, Achn215811, Achn215831, Achn215841, Achn215861, Achn215911, Achn215971, Achn216061, Achn216291, Achn216341, Achn216361, Achn216411, Achn216521, Achn216541, Achn216561, Achn216621, Achn216771, Achn216801, Achn216931, Achn216951, Achn217211, Achn217261,
Achn217311, Achn217651, Achn217781, Achn217901, Achn218041, Achn218081, Achn218281, Achn218301, Achn218391, Achn218651, Achn218811, Achn218831, Achn218911, Achn219041, Achn219151, Achn219161, Achn219281, Achn219511, Achn219761, Achn219941, Achn220101, Achn220191, Achn220221, Achn220251, Achn220381,
Achn220621, Achn220631, Achn220681, Achn220691, Achn220751, Achn220791, Achn220861, Achn220931, Achn221071, Achn221161, Achn221271, Achn221311, Achn221411, Achn221421, Achn221631, Achn221661, Achn221781, Achn221821, Achn221831, Achn221971, Achn222051, Achn222061, Achn222081, Achn222441, Achn222531,
Achn222641, Achn222651, Achn222731, Achn222941, Achn223031, Achn223051, Achn223131, Achn223151, Achn223161, Achn223171, Achn223371, Achn223521, Achn223551, Achn223601, Achn223661, Achn223741, Achn223831, Achn223891, Achn224061, Achn224151, Achn224161, Achn224181, Achn224211, Achn224331, Achn224361,
Achn224481, Achn224501, Achn224571, Achn224581, Achn224651, Achn224661, Achn224681, Achn224751, Achn224821, Achn224921, Achn224991, Achn225051, Achn225071, Achn225131, Achn225251, Achn225391, Achn225441, Achn225461, Achn225631, Achn225681, Achn225871, Achn226121, Achn226251, Achn226331, Achn226431,
Achn226471, Achn226491, Achn226511, Achn226521, Achn226551, Achn226591, Achn226641, Achn226781, Achn226791, Achn226801, Achn226871, Achn226881, Achn226891, Achn226911, Achn226921, Achn226971, Achn227121, Achn227131, Achn227271, Achn227291, Achn227311, Achn227361, Achn227381, Achn227391, Achn227421,
Achn227611, Achn227711, Achn227811, Achn227841, Achn227891, Achn228091, Achn228311, Achn228361, Achn228461, Achn228471, Achn228591, Achn228611, Achn228641, Achn228891, Achn228951, Achn229011, Achn229151, Achn229191, Achn229291, Achn229311, Achn229381, Achn229441, Achn229451, Achn229481, Achn229611,
Achn229641, Achn229751, Achn229761, Achn229811, Achn229891, Achn229951, Achn229971, Achn230031, Achn230131, Achn230211, Achn230231, Achn230441, Achn230451, Achn230481, Achn230541, Achn230931, Achn230941, Achn230961, Achn231061, Achn231101, Achn231431, Achn231441, Achn231451, Achn231471, Achn231481,
Achn231531, Achn231541, Achn231591, Achn231611, Achn231631, Achn231641, Achn231691, Achn231891, Achn231921, Achn232241, Achn232301, Achn232321, Achn232381, Achn232401, Achn232511, Achn232551, Achn232581, Achn232601, Achn232621, Achn232641, Achn232651, Achn232681, Achn232711, Achn232801, Achn232811,
Achn232821, Achn232881, Achn232941, Achn233101, Achn233211, Achn233261, Achn233301, Achn233341, Achn233731, Achn233741, Achn233821, Achn233871, Achn233941, Achn234051, Achn234061, Achn234101, Achn234181, Achn234191, Achn234291, Achn234371, Achn234411, Achn234431, Achn234451, Achn234491, Achn234501,
Achn234521, Achn234561, Achn234571, Achn234631, Achn234651, Achn234711, Achn234861, Achn234951, Achn234961, Achn235071, Achn235301, Achn235311, Achn235341, Achn235461, Achn235491, Achn235511, Achn235761, Achn235831, Achn235841, Achn235951, Achn236091, Achn236221, Achn236271, Achn236301, Achn236351,
Achn236681, Achn236711, Achn236841, Achn236851, Achn236931, Achn236941, Achn236991, Achn237021, Achn237071, Achn237101, Achn237251, Achn237301, Achn237331, Achn237401, Achn237491, Achn237571, Achn237601, Achn237721, Achn238191, Achn238331, Achn238461, Achn238481, Achn238611, Achn238841, Achn239021,
Achn239031, Achn239261, Achn239411, Achn239481, Achn239651, Achn239741, Achn239891, Achn239921, Achn240111, Achn240171, Achn240381, Achn240391, Achn240441, Achn240511, Achn240551, Achn240631, Achn240711, Achn241041, Achn241051, Achn241101, Achn241241, Achn241511, Achn241541, Achn241551, Achn241561,
Achn241701, Achn241711, Achn241791, Achn241801, Achn241811, Achn242091, Achn242161, Achn242281, Achn242311, Achn242361, Achn242391, Achn242541, Achn242721, Achn242741, Achn242821, Achn242871, Achn242931, Achn242991, Achn243001, Achn243021, Achn243041, Achn243051, Achn243121, Achn243241, Achn243261,
Achn243301, Achn243331, Achn243361, Achn243431, Achn243471, Achn243481, Achn243661, Achn243711, Achn243821, Achn243831, Achn243861, Achn244071, Achn244111, Achn244181, Achn244221, Achn244291, Achn244321, Achn244331, Achn244421, Achn244431, Achn244451, Achn244531, Achn244561, Achn244701, Achn244971,
Achn245001, Achn245071, Achn245211, Achn245221, Achn245241, Achn245271, Achn245301, Achn245351, Achn245461, Achn245531, Achn245561, Achn245571, Achn245771, Achn245821, Achn245841, Achn245991, Achn246161, Achn246341, Achn246471, Achn246571, Achn246681, Achn246791, Achn246891, Achn246911, Achn246981,
Achn247071, Achn247091, Achn247191, Achn247231, Achn247491, Achn247531, Achn247541, Achn247581, Achn247671, Achn247841, Achn247861, Achn247891, Achn247961, Achn247991, Achn248091, Achn248151, Achn248241, Achn248261, Achn248271, Achn248301, Achn248311, Achn248441, Achn248511, Achn248541, Achn248561,
Achn248851, Achn248941, Achn248951, Achn249011, Achn249021, Achn249041, Achn249161, Achn249231, Achn249251, Achn249321, Achn249351, Achn249461, Achn249471, Achn249541, Achn249591, Achn249721, Achn249791, Achn249831, Achn250021, Achn250111, Achn250161, Achn250251, Achn250271, Achn250281, Achn250291,
Achn250411, Achn250521, Achn250591, Achn250611, Achn250731, Achn250851, Achn250921, Achn250941, Achn250961, Achn251001, Achn251031, Achn251221, Achn251291, Achn251391, Achn251441, Achn251451, Achn251561, Achn251571, Achn251671, Achn251751, Achn251831, Achn251861, Achn251921, Achn252001, Achn252291,
Achn252301, Achn252391, Achn252431, Achn252451, Achn252521, Achn252721, Achn252751, Achn252771, Achn252811, Achn252831, Achn252931, Achn252951, Achn253061, Achn253081, Achn253091, Achn253101, Achn253171, Achn253241, Achn253281, Achn253451, Achn253591, Achn253641, Achn253791, Achn253941, Achn254011,
Achn254171, Achn254191, Achn254301, Achn254381, Achn254461, Achn254781, Achn255021, Achn255141, Achn255181, Achn255311, Achn255361, Achn255401, Achn255551, Achn255571, Achn255591, Achn255671, Achn255801, Achn255911, Achn256001, Achn256071, Achn256241, Achn256301, Achn256331, Achn256351, Achn256371,
Achn256411, Achn256421, Achn256571, Achn256621, Achn256671, Achn256681, Achn256691, Achn256741, Achn256751, Achn256771, Achn256791, Achn256931, Achn256951, Achn257051, Achn257121, Achn257131, Achn257141, Achn257191, Achn257271, Achn257391, Achn257501, Achn257561, Achn257721, Achn257741, Achn257781,
Achn257811, Achn257841, Achn257941, Achn258011, Achn258081, Achn258161, Achn258291, Achn258301, Achn258321, Achn258371, Achn258381, Achn258421, Achn258461, Achn258511, Achn258671, Achn258871, Achn258921, Achn258971, Achn259101, Achn259151, Achn259161, Achn259201, Achn259221, Achn259371, Achn259421,
Achn259481, Achn259551, Achn259601, Achn259631, Achn259641, Achn259661, Achn259681, Achn259691, Achn259811, Achn259821, Achn259871, Achn259901, Achn259961, Achn259991, Achn260021, Achn260251, Achn260261, Achn260281, Achn260481, Achn260571, Achn260601, Achn261041, Achn261061, Achn261071, Achn261091,
Achn261291, Achn261301, Achn261361, Achn261381, Achn261451, Achn261541, Achn261551, Achn261761, Achn261821, Achn261911, Achn261931, Achn261981, Achn262121, Achn262201, Achn262241, Achn262251, Achn262281, Achn262321, Achn262381, Achn262421, Achn262601, Achn262741, Achn262771, Achn262831, Achn263081,
Achn263111, Achn263131, Achn263161, Achn263231, Achn263571, Achn263651, Achn263661, Achn263701, Achn263711, Achn263731, Achn263861, Achn263961, Achn264091, Achn264181, Achn264381, Achn264441, Achn264451, Achn264461, Achn264541, Achn264601, Achn264851, Achn264871, Achn264881, Achn264931, Achn264961,
Achn265071, Achn265101, Achn265301, Achn265311, Achn265331, Achn265341, Achn265411, Achn265501, Achn265581, Achn265621, Achn265651, Achn265791, Achn265811, Achn265911, Achn266041, Achn266091, Achn266171, Achn266261, Achn266291, Achn266361, Achn266381, Achn266601, Achn266631, Achn266641, Achn266651,
Achn266841, Achn266871, Achn266991, Achn267051, Achn267101, Achn267241, Achn267281, Achn267311, Achn267331, Achn267371, Achn267561, Achn267571, Achn267611, Achn267641, Achn267711, Achn267751, Achn267841, Achn267971, Achn267981, Achn268051, Achn268071, Achn268091, Achn268261, Achn268361, Achn268371
